Type II secretion/Type IV pili in Chelativorans AA-79

Genome GCF_029457495.1 (Alphaproteobacteria); 1 of 27 orthologous groups present.

- PilF, Type IV pilus assembly pilotin PilF, contains TPR repeats (COG3063): PVE73_RS18610 (WP_277363669.1, 677 aa)
Not found in this genome: EpsS (COG6003), FimT (COG4970), GspC (COG3031), GspD (COG1450), GspE (COG2804), GspF (COG1459), GspL (COG4972), GspM (COG3166), GspN (COG6001), GspO (COG1989), GspO (COG2165), GspS (COG6002), ComE (COG4796), PulJ (COG4795), PilO (COG3167), FimV (COG3170), PilA (COG4969), PilE (COG4968), PilJ (COG6004), PilT (COG2805), PilV (COG4967), PilW (COG4966), PilX (COG4726), PilY1 (COG3419), PilX2 (COG6006), PilY2 (COG6005)
